A KEGG organism pathway
Organism: Yersinia similis (Prokaryotes > Bacteria > Enterobacteria > Yersinia)
Genes are placed on KEGG's reference pathway by orthology. The organism may not use every step.

## Reaction sequence 1 (genes listed for only part of it)
1) GTP => Formamidopyrimidine nucleoside triphosphate. GTP + H2O <=> Formamidopyrimidine nucleoside triphosphate (R00428, EC 3.5.4.16). Catalysed by GTP cyclohydrolase IA: folE (BF17_16950).
2) Formamidopyrimidine nucleoside triphosphate => 2,5-Diaminopyrimidine nucleoside triphosphate. Formamidopyrimidine nucleoside triphosphate + H2O <=> 2,5-Diaminopyrimidine nucleoside triphosphate + Formate (R05046, EC 3.5.4.16). Catalysed by GTP cyclohydrolase IA: folE.
3) 2,5-Diaminopyrimidine nucleoside triphosphate <=> 2,5-Diamino-6-(5'-triphosphoryl-3',4'-trihydroxy-2'-oxopentyl)-amino-4-oxopyrimidine (R05048, EC 3.5.4.16). Catalysed by GTP cyclohydrolase IA: folE.
4) 2,5-Diamino-6-(5'-triphosphoryl-3',4'-trihydroxy-2'-oxopentyl)-amino-4-oxopyrimidine => 7,8-Dihydroneopterin 3'-triphosphate. 7,8-Dihydroneopterin 3'-triphosphate + H2O <=> 2,5-Diamino-6-(5'-triphosphoryl-3',4'-trihydroxy-2'-oxopentyl)-amino-4-oxopyrimidine (R04639, EC 3.5.4.16). Catalysed by GTP cyclohydrolase IA: folE.
5) 7,8-Dihydroneopterin 3'-triphosphate => Dihydroneopterin phosphate. 7,8-Dihydroneopterin 3'-triphosphate + H2O <=> Dihydroneopterin phosphate + Diphosphate (R04638, EC 3.6.1.67). Catalysed by dihydroneopterin triphosphate diphosphatase: nudB (BF17_19220).
6) Dihydroneopterin phosphate => 7,8-Dihydroneopterin. Reaction R04621. No gene is listed for this step.
Alternative to steps 5-6: 7,8-Dihydroneopterin 3'-triphosphate => 7,8-Dihydroneopterin. 7,8-Dihydroneopterin 3'-triphosphate + 3 H2O <=> 7,8-Dihydroneopterin + 3 Orthophosphate (R04620, EC 3.1.3.1). Catalysed by alkaline phosphatase: BF17_20170.
7) 7,8-Dihydroneopterin => 6-(Hydroxymethyl)-7,8-dihydropterin. 7,8-Dihydroneopterin <=> Glycolaldehyde + 6-(Hydroxymethyl)-7,8-dihydropterin (R03504, EC 4.1.2.25). Catalysed by 7,8-dihydroneopterin aldolase/epimerase/oxygenase: folB (BF17_04275).
8) 6-(Hydroxymethyl)-7,8-dihydropterin => 6-Hydroxymethyl-7,8-dihydropterin diphosphate. ATP + 6-(Hydroxymethyl)-7,8-dihydropterin <=> AMP + 6-Hydroxymethyl-7,8-dihydropterin diphosphate (R03503, EC 2.7.6.3). Catalysed by 2-amino-4-hydroxy-6-hydroxymethyldihydropteridine diphosphokinase: BF17_11950.
9) From the product of step 7: 6-(Hydroxymethyl)-7,8-dihydropterin => Dihydropteroate. 6-(Hydroxymethyl)-7,8-dihydropterin + 4-Aminobenzoate <=> Dihydropteroate + H2O (R03066, EC 2.5.1.15). Catalysed by dihydropteroate synthase: folP (BF17_10625).
10) From the product of step 8: 6-Hydroxymethyl-7,8-dihydropterin diphosphate => Dihydropteroate. 6-Hydroxymethyl-7,8-dihydropterin diphosphate + 4-Aminobenzoate <=> Diphosphate + Dihydropteroate (R03067, EC 2.5.1.15). Catalysed by dihydropteroate synthase: folP.
11) Dihydropteroate => Dihydrofolate. ATP + Dihydropteroate + L-Glutamate <=> ADP + Orthophosphate + Dihydrofolate (R02237, EC 6.3.2.12, 6.3.2.17). Catalysed by dihydrofolate synthase / folylpolyglutamate synthase: BF17_22530.
12) Dihydrofolate <=> Tetrahydrofolate. Tetrahydrofolate + NAD+ <=> Dihydrofolate + NADH + H+ (R00936, EC 1.5.1.3). Catalysed by dihydrofolate reductase: folA (BF17_11415). Alternatively: Tetrahydrofolate + NADP+ <=> Dihydrofolate + NADPH + H+ (R00939, EC 1.5.1.3). Catalysed by dihydrofolate reductase: folA.

## Reaction sequence 2
1) GTP => Formamidopyrimidine nucleoside triphosphate. Reaction R00428 (folE), as in step 1 of reaction sequence 1.
2) Formamidopyrimidine nucleoside triphosphate => 2,5-Diaminopyrimidine nucleoside triphosphate. Reaction R05046 (folE), as in step 2 of reaction sequence 1.
3) 2,5-Diaminopyrimidine nucleoside triphosphate => 2,5-Diamino-6-(5'-triphosphoryl-3',4'-trihydroxy-2'-oxopentyl)-amino-4-oxopyrimidine. Reaction R05048 (folE), as in step 3 of reaction sequence 1.
4) 2,5-Diamino-6-(5'-triphosphoryl-3',4'-trihydroxy-2'-oxopentyl)-amino-4-oxopyrimidine => 7,8-Dihydroneopterin 3'-triphosphate. Reaction R04639 (folE), as in step 4 of reaction sequence 1.
5) 7,8-Dihydroneopterin 3'-triphosphate => 6-Carboxy-5,6,7,8-tetrahydropterin. 7,8-Dihydroneopterin 3'-triphosphate + H2O <=> 6-Carboxy-5,6,7,8-tetrahydropterin + Acetaldehyde + Triphosphate (R09959, EC 4.1.2.50). Catalysed by 6-pyruvoyltetrahydropterin/6-carboxytetrahydropterin synthase: BF17_12095.
6) 6-Carboxy-5,6,7,8-tetrahydropterin => 7-Carboxy-7-carbaguanine. 6-Carboxy-5,6,7,8-tetrahydropterin <=> 7-Carboxy-7-carbaguanine + Ammonia (R10002, EC 4.3.99.3). Catalysed by 7-carboxy-7-deazaguanine synthase: BF17_12090.
7) 7-Carboxy-7-carbaguanine => 7-Cyano-7-carbaguanine. 2 ATP + Ammonia + 7-Carboxy-7-carbaguanine <=> 2 AMP + 2 Diphosphate + 7-Cyano-7-carbaguanine (R09978, EC 6.3.4.20). Catalysed by 7-cyano-7-deazaguanine synthase: BF17_13235.
8) 7-Cyano-7-carbaguanine => 7-Aminomethyl-7-carbaguanine. 7-Aminomethyl-7-carbaguanine + 2 NADP+ <=> 7-Cyano-7-carbaguanine + 2 NADPH + 2 H+ (R07605, EC 1.7.1.13). Catalysed by 7-cyano-7-deazaguanine reductase: queF (BF17_01540).

## Reaction sequence 3
1) GTP => (8S)-3',8-Cyclo-7,8-dihydroguanosine 5'-triphosphate. GTP + S-Adenosyl-L-methionine + Reduced acceptor <=> (8S)-3',8-Cyclo-7,8-dihydroguanosine 5'-triphosphate + 5'-Deoxyadenosine + L-Methionine + Acceptor (R09394, EC 4.1.99.22). Catalysed by GTP 3',8-cyclase: moaA (BF17_14850).
2) (8S)-3',8-Cyclo-7,8-dihydroguanosine 5'-triphosphate => Precursor Z. (8S)-3',8-Cyclo-7,8-dihydroguanosine 5'-triphosphate + H2O <=> Precursor Z + Diphosphate (R11372, EC 4.6.1.17). Catalysed by cyclic pyranopterin monophosphate synthase: moaC (BF17_14855).
3) Precursor Z => Molybdopterin. Precursor Z + 2 Thiocarboxy-[sulfur-carrier protein] <=> Molybdopterin + 2 Sulfur-carrier protein (R09395, EC 2.8.1.12). Catalysed by molybdopterin synthase catalytic subunit: BF17_14865.
4) Molybdopterin => Adenylated molybdopterin. ATP + Molybdopterin <=> Diphosphate + Adenylated molybdopterin (R09726, EC 2.7.7.75). Catalysed by molybdopterin adenylyltransferase: mogA (BF17_11315).
5) Adenylated molybdopterin => Molybdoenzyme molybdenum cofactor. Adenylated molybdopterin + Molybdate <=> Molybdoenzyme molybdenum cofactor + AMP + H2O (R09735, EC 2.10.1.1). Catalysed by molybdopterin molybdotransferase: BF17_16895.

## Further reactions
GTP => 2,5-Diamino-6-(5-phospho-D-ribosylamino)pyrimidin-4(3H)-one. GTP + 4 H2O <=> Formate + 2,5-Diamino-6-(5-phospho-D-ribosylamino)pyrimidin-4(3H)-one + 2 Orthophosphate (R00425, EC 3.5.4.25). Catalysed by GTP cyclohydrolase II: ribA (BF17_19765).
7,8-Dihydroneopterin 3'-triphosphate => 6-Pyruvoyltetrahydropterin. 7,8-Dihydroneopterin 3'-triphosphate <=> 6-Pyruvoyltetrahydropterin + Triphosphate (R04286, EC 4.2.3.12). Catalysed by 6-pyruvoyltetrahydropterin/6-carboxytetrahydropterin synthase: BF17_12095.
7,8-Dihydroneopterin => 7,8-Dihydroxanthopterin. 7,8-Dihydroneopterin + Oxygen <=> 7,8-Dihydroxanthopterin + Formate + Glycolaldehyde (R11037, EC 1.13.11.81). Catalysed by 7,8-dihydroneopterin aldolase/epimerase/oxygenase: folB.
7,8-Dihydroneopterin <=> 7,8-Dihydromonapterin (R11073, EC 5.1.99.8). Catalysed by 7,8-dihydroneopterin aldolase/epimerase/oxygenase: folB.
Dihydrofolate <=> Folate. Dihydrofolate + NAD+ <=> Folate + NADH + H+ (R02235, EC 1.5.1.3). Catalysed by dihydrofolate reductase: folA.
Folate => Tetrahydrofolate. Tetrahydrofolate + 2 NAD+ <=> Folate + 2 NADH + 2 H+ (R00937, EC 1.5.1.3). Catalysed by dihydrofolate reductase: folA.
Tetrahydrofolate <=> THF-L-glutamate. ATP + Tetrahydrofolate + L-Glutamate <=> ADP + Orthophosphate + THF-L-glutamate (R00942, EC 6.3.2.17). Catalysed by dihydrofolate synthase / folylpolyglutamate synthase: BF17_22530.
Folate => Tetrahydrofolate. Tetrahydrofolate + 2 NADP+ <=> Folate + 2 NADPH + 2 H+ (R00940, EC 1.5.1.3). Catalysed by dihydrofolate reductase: folA.
Dihydrofolate <=> Folate. Dihydrofolate + NADP+ <=> Folate + NADPH + H+ (R02236, EC 1.5.1.3). Catalysed by dihydrofolate reductase: folA.
7,8-Dihydrobiopterin => Tetrahydrobiopterin. Tetrahydrobiopterin + NADP+ <=> 7,8-Dihydrobiopterin + NADPH + H+ (R11765, EC 1.5.1.3). Catalysed by dihydrofolate reductase: folA.
Chorismate => 4-Amino-4-deoxychorismate. Chorismate + L-Glutamine <=> 4-Amino-4-deoxychorismate + L-Glutamate (R01716, EC 2.6.1.85). Catalysed by para-aminobenzoate synthetase component II: BF17_06425; para-aminobenzoate synthetase component I: pabB (BF17_17485).
4-Amino-4-deoxychorismate => 4-Aminobenzoate. 4-Amino-4-deoxychorismate <=> 4-Aminobenzoate + Pyruvate (R05553, EC 4.1.3.38). Catalysed by 4-amino-4-deoxychorismate lyase: BF17_21730.
THF-polyglutamate <=> THF-polyglutamate. ATP + THF-polyglutamate(n) + L-Glutamate <=> ADP + Orthophosphate + THF-polyglutamate(n+1) (R04241, EC 6.3.2.17). Catalysed by dihydrofolate synthase / folylpolyglutamate synthase: BF17_22530.

Name of this pathway: Folate biosynthesis - Yersinia similis
KEGG pathway ysi00790
Class: Metabolism > Metabolism of cofactors and vitamins

## Modules complete in this genome
Tetrahydrofolate biosynthesis, GTP => THF (M00126)
Molybdenum cofactor biosynthesis, GTP => molybdenum cofactor (M00880)
PreQ1 biosynthesis, GTP => 7-Aminomethyl-7-deazaguanine (M00988)
